Organism: Cenchrus purpureus
Source: MapMan bin assignment (PLAZA 5.0)

Genes assigned to this bin (2):
- GWHGAORA003872
- GWHGAORA038822

MapMan bin: Cell wall organisation > pectin > rhamnogalacturonan II > biosynthesis > 2-keto-3-deoxymanno-octulosonic acid (KDO) biosynthesis > CMP-KDO synthetase
Identifier: 21.3.3.1.2.3
Parent bin: Cell wall organisation > pectin > rhamnogalacturonan II > biosynthesis > 2-keto-3-deoxymanno-octulosonic acid (KDO) biosynthesis
